Pathway: Carbon fixation pathways in prokaryotes - Parapusillimonas sp. JC17
KEGG pathway pajc00720
Organism: Parapusillimonas sp. JC17 (Prokaryotes > Bacteria > Betaproteobacteria > Parapusillimonas)
Derived from the reference map by orthology, which does not show that the pathway is active here.
Only part of this genome's gene assignments is listed here.
Class: Metabolism > Energy metabolism

Carbon fixation is an important pathway for autotrophs living in various environments. Plants and cyanobacteria fix CO2 as organic compounds using solar energy mainly by the reductive pentose phosphate cycle (also called Calvin cycle, Calvin-Benson cycle, or Calvin-Benson-Bassham cycle). There are, at least, five additional carbon fixation pathways known to exist in autotrophic bacteria and archaea, which differ in reducing compounds, energy source, and oxygen sensitivity of enzymes. (i) The reductive citric acid cycle (Arnon-Buchanan cycle) is found in microaerophiles and anaerobes, such as green sulfur bacteria. In one complete turn of this cycle, four molecules of CO2 are fixed by the enzymes that are sensitive to oxygen, resulting in the production of one molecule of oxaloacetate, which is itself an intermediate of the cycle. (ii) The reductive acetyl-CoA pathway (Wood-Ljungdahl pathway) is found in strictly anaerobic bacteria and archaea (Proteobacteria, Planctomycetes, Spirochaetes, and Euryarchaeota), some of which are methane-forming. A bifunctional enzyme, carbon monoxide dehydrogenase/acetyl-CoA synthase, catalyzes the reactions from CO2 to CO and from CO2 to a methyl group, and then to generate acetyl-CoA. (iii) The 3-hydroxypropionate bicycle is found in some green non-sulphur bacteria of the family Chloroflexaceae. In one complete turn of this bicycle, three molecules of bicarbonate are converted into one molecule of pyruvate. In addition, this bicycle provides the secondary benefit of useful intermediates for biosynthesis: acetyl-CoA, glyoxylate, and succinyl-CoA. (iv) The hydroxypropionate-hydroxybutyrate cycle is found in aerobic Crenarchaeota, Acidianus, Metallosphaera, and Sulfolobales. Some of the intermediates and the carboxylation reactions are the same as in the 3-hydroxypropionate bicycle. One complete turn of this cycle generates two molecules of acetyl-CoA, one of which is reutilized in the the cycle and the other is removed for cell material biosynthesis. (v) The dicarboxylate-hydroxybutyrate cycle was named after its intermediates: succinate (a kind of dicarboxylate) and hydroxybutyrate. This cycle has been found only in Ignicoccus hospitals, a strictly anaerobic hyperthermophilic archaea. Recent genome study suggests that this cycle may exist in Desulfurococcales (to which Ignicoccus belongs) and Thermoproteales (a taxon close to the origin of archaea). The first half of the cycle, from acetyl-CoA to succinate-CoA, corresponds to the reductive citric acid cycle and the latter half of the cycle, from succinate-CoA to two molecules of acetyl-CoA, corresponds to the hydroxypropionate-hydroxybutyrate cycle.

## Reactions
Acetyl-CoA => Malonyl-CoA. ATP + Acetyl-CoA + HCO3- <=> ADP + Orthophosphate + Malonyl-CoA (R00742, EC 6.4.1.2). Catalysed by acetyl-CoA carboxylase, biotin carboxylase subunit: accC (ACSBPU_03870); acetyl-CoA carboxylase carboxyl transferase subunit beta: accD (ACSBPU_14625); acetyl-CoA carboxylase biotin carboxyl carrier protein: accB (ACSBPU_03865).
Succinate <=> Fumarate. Quinone + Succinate <=> Hydroquinone + Fumarate (R02164, EC 1.3.5.1). Catalysed by succinate dehydrogenase flavoprotein subunit: sdhA (ACSBPU_07295).
Fumarate <=> (S)-Malate. (S)-Malate <=> Fumarate + H2O (R01082, EC 4.2.1.2). Catalysed by fumarate hydratase, class II: fumC (ACSBPU_11145).
Succinate => Succinyl-CoA. ATP + Succinate + CoA <=> ADP + Orthophosphate + Succinyl-CoA (R00405, EC 6.2.1.5). Catalysed by succinyl-CoA synthetase alpha subunit: sucD (ACSBPU_11960); succinyl-CoA synthetase beta subunit: sucC (ACSBPU_11965).
2-Oxoglutarate => Isocitrate. Isocitrate + NADP+ <=> 2-Oxoglutarate + CO2 + NADPH + H+ (R00267, EC 1.1.1.42). Catalysed by isocitrate dehydrogenase: icd (ACSBPU_16005).
Isocitrate => cis-Aconitate. Isocitrate <=> cis-Aconitate + H2O (R01900, EC 4.2.1.3). Catalysed by aconitate hydratase 2 / 2-methylisocitrate dehydratase: acnB (ACSBPU_07240).
cis-Aconitate => Citrate. Citrate <=> cis-Aconitate + H2O (R01325, EC 4.2.1.3). Catalysed by aconitate hydratase 2 / 2-methylisocitrate dehydratase: acnB.
